EMBL GEMs Thermoflexibacter ruber GEY DSM 9560: genome-scale metabolic model of Thermoflexibacter ruber GEY DSM 9560
Built automatically with CarveMe from the RefSeq genome (Machado et al. 2018, PMID 30192979).

The model has 1483 reactions, 1097 metabolites and 647 genes. Metabolites by compartment: cytosol 801, periplasm 163, extracellular space 133.
The model file names no subsystems; reactions are grouped by the subsystem or pathway that their identifiers have in BiGG, VMH, KEGG or MetaCyc, so a group may be only a fragment of its pathway.

Subsystems (reactions, genes):
- Exchange and demand reactions: 132, 0
- Cofactor and Prosthetic Group Biosynthesis: 117, 94
- Cell Envelope Biosynthesis: 114, 37
- Glycerophospholipid metabolism: 113, 13
- Nucleotide Salvage Pathway: 82, 52
- Transport, Inner Membrane: 78, 28
- Alternate Carbon Metabolism: 73, 57
- Transport, Outer Membrane Porin: 62, 4
- Transport: 48, 26
- Membrane Lipid Metabolism: 48, 20
- Lipopolysaccharide Biosynthesis / Recycling: 43, 25
- Transport, extracellular: 32, 17
- Murein Recycling: 25, 13
- Arginine and proline metabolism: 24, 21
- Purine and Pyrimidine Biosynthesis: 23, 23
- Inorganic Ion Transport and Metabolism: 22, 15
- Reactions with no subsystem: 21, 16
- Valine, leucine, and isoleucine metabolism: 19, 15
- Methionine Metabolism: 19, 13
- Tyrosine, Tryptophan, and Phenylalanine Metabolism: 19, 23
- Glycolysis / Gluconeogenesis: 18, 21
- Lysine metabolism: 16, 8
- Amino acids and related molecules: 15, 11
- Folate Metabolism: 15, 12
- Histidine metabolism: 15, 15
- Threonine and Lysine Metabolism: 12, 13
- Oxidative Phosphorylation: 11, 14
- PHAs Metabolism: 10, 1
- Transport, Outer Membrane: 10, 7
- Pentose phosphate pathway: 10, 10
- Murein Biosynthesis: 10, 6
- Nitrogen metabolism: 9, 6
- Citric Acid Cycle: 8, 11
- Cysteine Metabolism: 8, 15
- Glycine and Serine Metabolism: 8, 12
- Alanine and Aspartate Metabolism: 7, 11
- 4 hydroxyphenylacetate catabolism: 6, 4
- Lipids: 6, 5
- Tyrosine metabolism: 5, 4
- Pyruvate metabolism: 5, 2
- Carbohydrates and related molecules: 5, 3
- Valine, leucine and isoleucine degradation: 5, 2
- Anaplerotic Reactions: 5, 8
- Glycolysis: 4, 3
- Vitamins and Cofactor Biosynthesis: 4, 3
- Methylglyoxal Metabolism: 4, 4
- Xylan Metabolism: 4, 3
- Glutamate metabolism: 4, 5
- Glyoxylate and dicarboxylate metabolism: 4, 4
- Aromatic Acid Breakdown: 3, 2
- Aromatic Compound degradation: 3, 4
- Fatty Acid Degradation: 3, 4
- Riboflavin metabolism: 3, 3
- Butanoate metabolism: 3, 2
- Nucleotides and nucleic acids: 3, 4
- Lysine biosynthesis: 3, 2
- Nucleotide Metabolism: 3, 3
- TCA cycle: 3, 5
- Amino Acid Metabolism: 3, 2
- Other Amino Acid Metabolism: 3, 4
- Pyrimidine metabolism: 3, 2
- Sterol Biosynthesis: 3, 1
- Fatty acid activation: 3, 2
- Central Metabolism: 3, 8
- Glycine, serine, alanine, and threonine metabolism: 3, 2
- Glyoxylate Metabolism: 3, 2
- NAD Metabolism: 3, 1
- Coenzymes and prosthetic groups: 3, 3
- 1 2 Propanediol Catabolism: 2, 0
- Propanoate metabolism: 2, 3
- Nucleotides: 2, 3
- Glycerolipid metabolism: 2, 3
- Redox Metabolism: 2, 3
- Sulfur metabolism: 2, 3
- Glycine, serine and threonine metabolism: 2, 1
- Alternate Carbon and Nitrogen source, Amines and Polyamines Metabolism: 2, 2
- Membrane bioenergetics: 2, 0
- Polyprenyl Metabolism: 2, 1
- Phosphate and sulfur: 2, 0
- Glucan Metabolism: 2, 1
- Glutathione metabolism: 2, 2
- Biomass and maintenance functions: 2, 3
- Gluconeogenesis: 2, 2
- Respiration: 2, 1
- Pentose and glucuronate interconversions: 2, 1
- Ubiquinone and other terpenoid-quinone biosynthesis: 1, 1
- Carbohydrate Metabolism: 1, 2
- IMP Biosynthesis: 1, 2
- Stickland Reaction: 1, 1
- Starch metabolism: 1, 1
- Phenylalanine, tyrosine and tryptophan biosynthesis: 1, 2
- Cellulose Metabolism: 1, 0
- Purine metabolism: 1, 1
- Folate biosynthesis: 1, 2
- UTP/CTP de novo Synthesis: 1, 1
- Tetrahydrobiopterin: 1, 0
- Methane metabolism: 1, 2
- Energy Metabolism: 1, 0
- Photosynthesis: 1, 0
- Putative Transporters: 1, 0
- One carbon pool by folate: 1, 2
- Membrane Metabolism: 1, 0
- Glycogen Metabolism: 1, 1
- Terpenoid backbone biosynthesis: 1, 1
- Citrate cycle (TCA cycle): 1, 1
- Respiratory chain: 1, 1
- Laminarine Metabolism: 1, 1
- Starch and sucrose metabolism: 1, 0
- Wood Ljungadhl Pathway: 1, 0
- Nicotinate and nicotinamide metabolism: 1, 1
- Other: 1, 0
- Homogentisate Pathway: 1, 1
- Fatty Acid Metabolism: 1, 0
- Vitamin B6 metabolism: 1, 1
- Pyridoxine Metabolism: 1, 1
- Alternate Carbon source: 1, 0
- Fructose and mannose metabolism: 1, 0
- Glycogen and sucrose metabolism: 1, 1
- Lipopolysaccharide biosynthesis: 1, 1
- Cofactor and Prosthetic Group Metabolism: 1, 2

Biomass reaction Biomass reaction: 0.000215957 10-Formyltetrahydrofolate + 0.497466 L-Alanine + 0.000215957 S-Adenosyl-L-methionine + 0.286451 L-Arginine + 0.233442 L-Asparagine + 0.233442 L-Aspartate + 52.4155 ATP + 0.00504062 Calcium + 0.00504062 Chloride + 0.000557809 Coenzyme A + 9.68419e-05 Co2+ + 0.129292 CTP + 0.000686609 Cu2+ + 0.0886878 L-Cysteine + 0.0253397 DATP + 0.0261638 DCTP + 0.0261638 DGTP + 0.0253397 DTTP + 0.000215957 Flavin adenine dinucleotide oxidized + 0.00650293 Fe2+ + 0.00756142 Fe3+ + 0.254849 L-Glutamine + 0.254849 L-Glutamate + 0.59329 Glycine + 0.208303 GTP + 47.0666 H2O + 0.0917461 L-Histidine + 0.281354 L-Isoleucine + 0.189029 Potassium + 0.436303 L-Leucine + 0.332324 L-Lysine + 0.148832 L-Methionine + 0.00840103 Magnesium + 0.000215957 5,10-Methylenetetrahydrofolate + 0.000669178 Mn2+ + 9.68419e-05 Menaquinol 8 + 0.00177318 Nicotinamide adenine dinucleotide + 0.000432883 Nicotinamide adenine dinucleotide phosphate + 0.179414 L-Phenylalanine + 0.214074 L-Proline + 0.000215957 Pyridoxal 5'-phosphate + 0.000215957 Riboflavin + 0.208977 L-Serine + 0.004201 Sulfate + 0.000215957 5,6,7,8-Tetrahydrofolate + 0.000215957 Thiamine diphosphate + 0.245675 L-Threonine + 0.0550478 L-Tryptophan + 0.133541 L-Tyrosine + 0.0968419 Undecaprenyl-diphospho-N-acetylmuramoyl-(N-acetylglucosamine)-L-ala-D-glu-meso-2,6-diaminopimeloyl-D-ala-D-ala + 0.139553 UTP + 0.409798 L-Valine + 0.000330231 Zinc => 52.2462 ADP + 52.2462 H+ + 52.242 Phosphate + 0.749462 Diphosphate